EMBL GEMs Amycolatopsis sacchari DSM 44468: Putative Transporters
Organism: Amycolatopsis sacchari DSM 44468
4 reactions and 2 genes.
The model file names no subsystems; reactions are grouped by the subsystem or pathway that their identifiers have in BiGG, VMH, KEGG or MetaCyc, so a group may be only a fragment of its pathway.

1. D-galactarte transport via proton symport, reversible (GALCTt2r)
   D-Galactarate [extracellular space] + H+ [extracellular space] <-> D-Galactarate [cytosol] + H+ [cytosol]
   Genes: WP_091516064.1

2. D-glucarate transport via proton symport, reversible (GLCRt2r)
   D-Glucarate [extracellular space] + H+ [extracellular space] <-> D-Glucarate [cytosol] + H+ [cytosol]
   Genes: WP_091516064.1

3. 3-hydroxycinnamic acid transport via proton symport, reversible (HCINNMt2r)
   3-hydroxycinnamic acid [extracellular space] + H+ [extracellular space] <-> 3-hydroxycinnamic acid [cytosol] + H+ [cytosol]
   Genes: WP_091505507.1

4. 3-(3-hydroxyphenyl)propionate transport via proton symport, reversible (HPPPNt2r)
   3-(3-hydroxy-phenyl)propionate [extracellular space] + H+ [extracellular space] <-> 3-(3-hydroxy-phenyl)propionate [cytosol] + H+ [cytosol]
   Genes: WP_091505507.1

Genes: WP_091516064.1, WP_091505507.1